Heme O biosynthesis in Aquicella lusitana

Class: Porphyrin-containing compound metabolism. Proteins placed by automatic annotation (unreviewed entries).

Sub-pathway: heme O from protoheme
Step 1 of 1: heme o synthase (EC 2.5.1.141). Genes: cyoE (C8D86_11518, A0A370GF18)
  heme b + (2E,6E)-farnesyl diphosphate + H2O = Fe(II)-heme o + diphosphate [RHEA:28070]
